GMP biosynthesis in Lupinus albus

Class: Purine metabolism. Proteins placed by automatic annotation (unreviewed entries).

Sub-pathway: GMP from XMP (L-Gln route)
Step 1 of 1: GMP synthase (glutamine-hydrolyzing) (EC 6.3.5.2). Genes: Lalb_Chr05g0224721 (A0A6A5MNY8)
  XMP + L-glutamine + ATP + H2O = GMP + L-glutamate + AMP + diphosphate + 2 H(+) [RHEA:11680]
